# Exopolysaccharide biosynthesis - Microbacterium binotii
KEGG pathway mbin00543
Organism: Microbacterium binotii (Prokaryotes > Bacteria > Actinomycetota > Microbacterium)
Derived from the reference map by orthology, which does not show that the pathway is active here.
Only part of this genome's gene assignments is listed here.
Class: Metabolism > Glycan biosynthesis and metabolism

[Genes]
cysE (LXM64_11515): serine O-acetyltransferase [K00640; EC 2.3.1.30]
LXM64_11495: undecaprenyl/decaprenyl-phosphate alpha-N-acetylglucosaminyl 1-phosphate transferase [K02851; EC 2.7.8.33, 2.7.8.35]
